Folate Metabolism in Halomonas zincidurans B6
Subsystem of EMBL GEMs Halomonas zincidurans B6, a genome-scale metabolic model of Halomonas zincidurans B6. It holds 11 reactions and 13 genes.
The model file names no subsystems; reactions are grouped by the subsystem or pathway that their identifiers have in BiGG, VMH, KEGG or MetaCyc, so a group may be only a fragment of its pathway.

1. Alkaline phosphatase  Dihydroneopterin (AKP1), EC 3.1.3.1
   2-Amino-4-hydroxy-6-(erythro-1,2,3-trihydroxypropyl)dihydropteridine triphosphate + 3 H2O → Dihydroneopterin + 2 H+ + 3 Phosphate  (cytosol)
   Genes: WP_031385178.1

2. Glycolaldehyde dehydrogenase (GCALDD), EC 1.2.1.21
   Glycolaldehyde + H2O + NAD+ → Glycolate + 2 H+ + NADH  (cytosol)
   Genes: WP_031383351.1 or WP_031384981.1

3. 2-amino-4-hydroxy-6-hydroxymethyldihydropteridine diphosphokinase (HPPK)
   ATP + 2 Amino 4 hydroxy 6 hydroxymethyl 7 8 dihydropteridine → AMP + H+ + 2 Amino 4 hydroxy 6 hydroxymethyl 7 8 dihydropteridine diphosphate  (cytosol)
   Genes: WP_031382403.1 or WP_031383728.1

4. Dihydropteroate synthase (FOLD3), EC 2.5.1.15
   4-Aminobenzoate + 2 Amino 4 hydroxy 6 hydroxymethyl 7 8 dihydropteridine diphosphate → Dihydropteroate + Diphosphate  (cytosol)
   Genes: WP_031385262.1

5. Methylenetetrahydrofolate dehydrogenase (NADP) (MTHFD), EC 1.5.1.5
   5,10-Methylenetetrahydrofolate + NADP+ ⇌ 5,10-Methenyltetrahydrofolate + NADPH  (cytosol)
   Genes: WP_031383766.1

6. Methenyltetrahydrofolate cyclohydrolase (MTHFC), EC 3.5.4.9
   H2O + 5,10-Methenyltetrahydrofolate ⇌ 10-Formyltetrahydrofolate + H+  (cytosol)
   Genes: WP_031383766.1

7. Formyltetrahydrofolate deformylase (FTHFD), EC 3.5.1.10
   10-Formyltetrahydrofolate + H2O → Formate + H+ + 5,6,7,8-Tetrahydrofolate  (cytosol)
   Genes: WP_031383799.1 or WP_031385157.1

8. Tetrahydrofolate aminomethyltransferase (THFAT), EC 2.1.2.10
   H2O + 5,10-Methenyltetrahydrofolate → 5-Formyltetrahydrofolate + H+  (cytosol)
   Genes: WP_031384225.1

9. Aminomethyltransferase (FOMETRi), EC 2.1.2.10
   5-Formyltetrahydrofolate + H+ → H2O + 5,10-Methenyltetrahydrofolate  (cytosol)
   Genes: WP_031384858.1

10. Methylenetetrahydrofolate dehydrogenase  NAD (MTHFD2i), EC 1.5.1.15
   5,10-Methylenetetrahydrofolate + NAD+ → 5,10-Methenyltetrahydrofolate + NADH  (cytosol)
   Genes: WP_031383870.1

11. 5 10 methylenetetrahydrofolatereductase  NADPH (MTHFR3), EC 1.5.1.20
   2 H+ + 5,10-Methylenetetrahydrofolate + NADPH → 5-Methyltetrahydrofolate + NADP+  (cytosol)
   Genes: WP_031385243.1